Mismatch repair - Georgenia wutianyii
KEGG pathway gez03430
Organism: Georgenia wutianyii (Prokaryotes > Bacteria > Actinomycetota > Georgenia)
Projected from a reference pathway through KEGG orthologs, so not all of it need apply to this organism.
Only part of this genome's gene assignments is listed here.
Class: Genetic Information Processing > Replication and repair

[Genes]
* ligA (FE251_04260): NAD-dependent DNA ligase LigA [K01972; EC 6.5.1.2]
* dnaE (FE251_05405): DNA polymerase III subunit alpha [K02337; EC 2.7.7.7]
* FE251_00010: DNA polymerase III subunit beta [K02338; EC 2.7.7.7]
* holA (FE251_05495): DNA polymerase III subunit delta [K02340; EC 2.7.7.7]
* FE251_01085: DNA polymerase III subunit delta' [K02341; EC 2.7.7.7]
* FE251_08865: DEDD exonuclease domain-containing protein [K02342; EC 2.7.7.7]
* FE251_09570: hypothetical protein [K02342; EC 2.7.7.7]
* FE251_12910: DNA polymerase III subunit epsilon [K02342; EC 2.7.7.7]
* FE251_00860: DNA polymerase III subunit gamma and tau [K02343; EC 2.7.7.7]
* FE251_03855: single-stranded DNA-binding protein [K03111]
* FE251_07335: single-stranded DNA-binding protein [K03111]
* FE251_15235: single-stranded DNA-binding protein [K03111]
* FE251_02445: exodeoxyribonuclease VII large subunit [K03601; EC 3.1.11.6]
* FE251_02430: exodeoxyribonuclease VII small subunit [K03602; EC 3.1.11.6]
* FE251_04030: ATP-dependent DNA helicase UvrD2 [K03657; EC 5.6.2.4]
* FE251_12370: ATP-dependent helicase [K03657; EC 5.6.2.4]
* pcrA (FE251_12740): DNA helicase PcrA [K03657; EC 5.6.2.4]
